# Bacteroides fragilis DK1985

Carbohydrate-active enzymes of this genome, by CAZy family (locus or protein name [GenBank protein]).
Taxonomy ID: 817
Lineage: cellular organisms; Bacteria; Pseudomonadati; FCB group; Bacteroidota/Chlorobiota group; Bacteroidota; Bacteroidia; Bacteroidales; Bacteroidaceae; Bacteroides
Glycoside Hydrolases (GH) in 141 proteins; GlycosylTransferases (GT) in 107 proteins; Polysaccharide Lyases (PL) in 3 proteins; Carbohydrate Esterases (CE) in 8 proteins; Carbohydrate-Binding Modules (CBM) in 26 proteins

GH2
  F7887_04305 [QRM69261.1]
  F7887_00400 [QRM68574.1]
  F7887_19985 [QRM72067.1]
  F7887_09505 [QRM70214.1]
  F7887_07740 [QRM69893.1]
  F7887_13830 [QRM70985.1]
  F7887_11585 [QRM70585.1]
  F7887_04910 [QRM69375.1]
  F7887_07715 [QRM69888.1]
  F7887_11835 [QRM70633.1]
  F7887_11860 [QRM70638.1]
  F7887_04930 [QRM69379.1]
  F7887_05130 [QRM69414.1]
  F7887_03750 [QRM69158.1]
  F7887_20950 [QRM72246.1]
GH2+CBM32
  F7887_06345 [QRM72703.1]
  F7887_12555 [QRM70760.1]
GH3
  F7887_07260 [QRM69799.1]
  F7887_05190 (BglX) [QRM69424.1]
  F7887_07760 [QRM69897.1]
  F7887_06050 [QRM69576.1]
  F7887_07300 [QRM69807.1]
  F7887_06045 [QRM69575.1]
GH5
  F7887_07295 [QRM69806.1]
GH9+CEnc
  F7887_20980 [QRM72252.1]
GH13
  F7887_14895 [QRM71175.1]
  F7887_20440 [QRM72155.1]
  F7887_20060 (PulA) [QRM72081.1]
  F7887_19715 [QRM72823.1]
GH16
  F7887_18805 [QRM71864.1]
  F7887_11200 [QRM70513.1]
  F7887_18795 [QRM71862.1]
  F7887_20335 [QRM72134.1]
  F7887_02355 [QRM68917.1]
GH18
  F7887_09625 [QRM70237.1]
  F7887_22265 [QRM72464.1]
GH19
  F7887_20155 [QRM72100.1]
GH20
  F7887_11820 [QRM70630.1]
  F7887_20035 [QRM72077.1]
  F7887_18800 [QRM71863.1]
  F7887_20005 [QRM72071.1]
  F7887_11850 [QRM70636.1]
  F7887_08235 [QRM69984.1]
  F7887_13950 [QRM71007.1]
  F7887_23385 [QRM72655.1]
  F7887_18880 [QRM71875.1]
  F7887_05135 [QRM69415.1]
  F7887_17095 [QRM71573.1]
  F7887_06805 [QRM69715.1]
  F7887_19990 [QRM72068.1]
  F7887_11840 [QRM70634.1]
GH23
  F7887_19655 [QRM72007.1]
  F7887_22035 [QRM72423.1]
GH23+CBM50
  F7887_06960 [QRM69742.1]
GH25
  F7887_19170 [QRM71919.1]
GH26
  F7887_07290 [QRM69805.1]
  F7887_07325 [QRM69812.1]
GH27
  F7887_02590 [QRM68960.1]
GH29
  F7887_21160 [QRM72283.1]
  F7887_07495 [QRM69846.1]
  F7887_06780 [QRM69710.1]
  F7887_19980 [QRM72066.1]
  F7887_11780 [QRM70622.1]
  F7887_03745 [QRM69157.1]
  F7887_20925 [QRM72241.1]
  F7887_23225 [QRM72630.1]
  F7887_07525 [QRM69851.1]
GH30
  F7887_15520 [QRM71283.1]
GH31
  F7887_09300 [QRM70179.1]
  F7887_05985 [QRM69564.1]
  F7887_10115 [QRM70321.1]
GH31+CBM32
  F7887_08750 [QRM70079.1]
GH32
  F7887_03330 [QRM69081.1]
  F7887_20730 [QRM72208.1]
GH33
  F7887_00610 [QRM68612.1]
GH35
  F7887_06355 [QRM69631.1]
  F7887_01035 [QRM68686.1]
  F7887_18785 [QRM71861.1]
GH35+CBM32
  F7887_00395 [QRM68573.1]
GH36
  F7887_04675 [QRM69331.1]
  F7887_07490 [QRM69845.1]
GH38
  F7887_04940 [QRM69381.1]
GH43
  F7887_05000 [QRM69393.1]
  F7887_04965 [QRM69386.1]
  F7887_23000 [QRM72599.1]
  F7887_04925 [QRM69378.1]
  F7887_09310 [QRM70181.1]
  F7887_04900 [QRM69373.1]
GH43+CBM91
  F7887_06360 [QRM69632.1]
GH51
  F7887_05035 [QRM69398.1]
GH57
  F7887_08060 [QRM69952.1]
GH65
  F7887_20560 [QRM72829.1]
GH73+CBM50
  F7887_10725 [QRM70429.1]
GH76
  F7887_04905 [QRM69374.1]
  F7887_04970 [QRM69387.1]
GH84
  F7887_01075 [QRM68690.1]
GH88
  F7887_05145 [QRM72696.1]
GH89
  F7887_06505 [QRM69659.1]
  F7887_04650 [QRM69326.1]
GH92
  F7887_06910 [QRM69732.1]
  F7887_06895 [QRM69729.1]
  F7887_06890 [QRM69728.1]
  F7887_21130 [QRM72277.1]
  F7887_11855 [QRM70637.1]
  F7887_06750 [QRM69704.1]
  F7887_00345 [QRM68563.1]
  F7887_04985 [QRM69390.1]
GH95
  F7887_05090 [QRM72694.1]
  F7887_07735 [QRM69892.1]
  F7887_02860 [QRM69007.1]
  F7887_06325 [QRM69626.1]
  F7887_03520 [QRM69115.1]
GH97
  F7887_09600 [QRM70233.1]
  F7887_08815 [QRM70091.1]
  F7887_20910 [QRM72238.1]
GH109
  F7887_07725 [QRM69890.1]
  F7887_07825 [QRM69908.1]
GH110
  F7887_02845 [QRM69004.1]
  F7887_07685 (GlaB) [QRM69882.1]
GH120
  F7887_06340 [QRM69629.1]
GH123
  F7887_02080 [QRM68868.1]
GH125
  F7887_04990 [QRM69391.1]
GH127
  F7887_02510 [QRM68944.1]
  F7887_05030 [QRM72693.1]
  F7887_02565 [QRM68955.1]
GH130
  F7887_09645 [QRM70241.1]
  F7887_07330 [QRM69813.1]
GH133
  F7887_08050 [QRM69950.1]
GH144
  F7887_05185 [QRM69423.1]
GH154
  F7887_05125 [QRM69413.1]
GH171
  F7887_05435 [QRM69467.1]
  F7887_05395 [QRM69459.1]
GH172
  F7887_02145 [QRM68880.1]
  F7887_03290 [QRM69073.1]
GH181
  F7887_19175 [QRM72816.1]
GT1
  F7887_19540 [QRM71984.1]
GT2
  F7887_21445 [QRM72323.1]
  F7887_10425 [QRM70373.1]
  F7887_07200 [QRM69787.1]
  F7887_05700 [QRM69514.1]
  F7887_22475 (fragment) [QRM72499.1]
  F7887_21265 [QRM72301.1]
  F7887_13525 [QRM70930.1]
  F7887_22465 [QRM72497.1]
  F7887_00495 [QRM68591.1]
  F7887_18040 [QRM71735.1]
  F7887_00050 [QRM68512.1]
  F7887_04440 [QRM69287.1]
  F7887_04470 [QRM69293.1]
  F7887_10485 [QRM70384.1]
  F7887_12270 [QRM70713.1]
  F7887_16770 [QRM71510.1]
  F7887_16785 [QRM71513.1]
  F7887_17875 [QRM71706.1]
  F7887_11015 [QRM70478.1]
  F7887_07180 [QRM69783.1]
  F7887_13530 [QRM70931.1]
  F7887_13445 [QRM72761.1]
  F7887_07165 [QRM69780.1]
  F7887_00485 [QRM68589.1]
  F7887_00480 [QRM68588.1]
  F7887_19740 [QRM72021.1]
  F7887_13470 [QRM70921.1]
  F7887_11010 [QRM70477.1]
  F7887_04435 [QRM69286.1]
  F7887_22455 [QRM72495.1]
  F7887_01175 [QRM68707.1]
  F7887_08585 [QRM70049.1]
  F7887_19310 [QRM71945.1]
  F7887_13440 [QRM70916.1]
  F7887_03160 [QRM72681.1]
  F7887_03615 [QRM69133.1]
  F7887_04460 [QRM69291.1]
  F7887_19750 (fragment) [QRM72022.1]
  F7887_19775 [QRM72027.1]
  F7887_05415 [QRM69463.1]
  F7887_22470 [QRM72498.1]
  F7887_00210 [QRM68542.1]
  F7887_22445 [QRM72493.1]
GT3
  F7887_17560 [QRM71658.1]
GT4
  F7887_12295 [QRM70716.1]
  F7887_04465 [QRM69292.1]
  F7887_07195 [QRM69786.1]
  F7887_17900 [QRM71711.1]
  F7887_08055 [QRM69951.1]
  F7887_19765 (fragment) [QRM72025.1]
  F7887_18035 [QRM71734.1]
  F7887_17890 [QRM71709.1]
  F7887_13455 [QRM70918.1]
  F7887_19780 [QRM72028.1]
  F7887_00200 [QRM68540.1]
  F7887_03645 [QRM69139.1]
  F7887_03125 [QRM69050.1]
  F7887_17855 [QRM71702.1]
  F7887_08570 [QRM70047.1]
  F7887_02645 [QRM68970.1]
  F7887_00205 [QRM68541.1]
  F7887_03155 [QRM69056.1]
  F7887_13520 [QRM70929.1]
  F7887_03135 [QRM69052.1]
  F7887_16745 [QRM71506.1]
  F7887_18025 [QRM71732.1]
  F7887_23085 [QRM72611.1]
  F7887_02715 [QRM68982.1]
  F7887_01210 [QRM68713.1]
  F7887_21120 [QRM72276.1]
  F7887_11020 [QRM70479.1]
  F7887_17865 [QRM71704.1]
GT5
  F7887_08070 (fragment) [QRM69954.1]
GT8
  F7887_04455 [QRM69290.1]
  F7887_02650 [QRM68971.1]
GT11
  F7887_16775 [QRM71511.1]
  F7887_04445 [QRM69288.1]
  F7887_00500 [QRM68592.1]
GT19
  F7887_06990 (LpxB) [QRM69747.1]
GT23
  F7887_17850 [QRM71701.1]
GT26
  F7887_17905 [QRM71712.1]
GT28
  F7887_04770 (MurG) [QRM69348.1]
GT30
  F7887_02060 [QRM68864.1]
GT32
  F7887_22450 [QRM72494.1]
GT35
  F7887_17555 [QRM71657.1]
GT51
  F7887_05975 [QRM69562.1]
  F7887_10200 (PbpC) [QRM70335.1]
  F7887_14545 [QRM71113.1]
  F7887_12610 (MtgA) [QRM70771.1]
GT101
  F7887_13450 [QRM70917.1]
GT119
  F7887_01465 [QRM68757.1]
  F7887_04775 [QRM69349.1]
GT122
  F7887_18030 [QRM71733.1]
  F7887_00490 [QRM68590.1]
  F7887_08580 [QRM70048.1]
  F7887_19760 [QRM72024.1]
GTnc
  F7887_06550 [QRM69668.1]
  F7887_13460 [QRM70919.1]
  F7887_03130 [QRM69051.1]
  F7887_08535 [QRM70040.1]
  F7887_00505 [QRM68593.1]
  F7887_01220 [QRM68715.1]
  F7887_03650 [QRM69140.1]
  F7887_11225 [QRM70518.1]
  F7887_10975 (PseG) [QRM70471.1]
  F7887_10475 [QRM70382.1]
PL8
  F7887_11205 [QRM70514.1]
  F7887_19755 [QRM72023.1]
PL33
  F7887_05150 [QRM69417.1]
CE4
  F7887_03970 [QRM69198.1]
CE9
  F7887_17640 (NagA) [QRM71666.1]
  F7887_19255 (NagA) [QRM71934.1]
CE11
  F7887_07600 [QRM69866.1]
CE20
  F7887_20900 [QRM72236.1]
  F7887_11830 [QRM70632.1]
  F7887_18870 [QRM71873.1]
CBM6
  F7887_07285 [QRM69804.1]
CBM13+GH2
  F7887_06785 [QRM69711.1]
CBM20+CBM20+GH77
  F7887_00020 [QRM68507.1]
CBM32
  F7887_06775 [QRM69709.1]
  F7887_19185 [QRM71921.1]
CBM48+GH13
  F7887_14890 [QRM71174.1]
CBM50
  F7887_16155 [QRM71401.1]
  F7887_00725 [QRM68632.1]
CBM50+CBM50+CBM50
  F7887_16965 [QRM71549.1]
CBM51
  F7887_20905 [QRM72237.1]
CBM62
  F7887_03850 [QRM69175.1]
CBM93+GH33
  F7887_11815 [QRM70629.1]
  F7887_18885 [QRM71876.1]
CBM98+CBM48+GH13
  F7887_20485 [QRM72164.1]
CBMnc
  F7887_19450 [QRM72819.1]
  F7887_12365 [QRM70728.1]
  F7887_05625 [QRM69499.1]
  F7887_19190 [QRM71922.1]